EMBL GEMs Pacificibacter marinus DSM 25228: Amino acids and related molecules
Organism: Pacificibacter marinus DSM 25228
6 reactions and 4 genes.
The model file names no subsystems; reactions are grouped by the subsystem or pathway that their identifiers have in BiGG, VMH, KEGG or MetaCyc, so a group may be only a fragment of its pathway.

reaction | equation | compartment | EC | gene rule | PMID
DHAD3: Dihydroxy acid dehydratase  2 3 dihydroxy 3 methylpentanoate | (R)-2,3-Dihydroxy-3-methylpentanoate -> H2O + R 2 Oxo 3 methylpentanoate | cytosol | - | WP_085850144.1 | -
ILEDHr: Isoleucine dehydrogenase | H2O + L-Isoleucine + NAD+ <-> H+ + NADH + Ammonium + R 2 Oxo 3 methylpentanoate | cytosol | 1.4.1.20, 1.4.1.9 | - | -
HSTPTr: Histidinol phosphate transaminase | L-Glutamate + 3-(Imidazol-4-yl)-2-oxopropyl phosphate -> 2-Oxoglutarate + H+ + L-Histidinol phosphate | cytosol | 2.6.1.9 | WP_085847028.1 | -
OCBT_1: Ornithine carbamoyltransferase | Carbamoyl phosphate + L Ornithine <-> L-Citrulline + H+ + Phosphate | cytosol | 2.1.3.3 | WP_085847092.1 | -
SHSL3: O succinylhomoserine lyase  methanethiol | O-Succinyl-L-homoserine + Methanethiol -> H+ + L-Methionine + Succinate | cytosol | 4.2.99.9 | - | -
TRPAS1: Tryptophanase  L cysteine | L-Cysteine + H2O -> H+ + Hydrogen sulfide + Ammonium + Pyruvate | cytosol | 4.4.1.1, 4.4.1.28, 4.4.1.8 | WP_085847651.1 | -